Path2Models BMID000000140786: Histidine metabolism
Organism: Burkholderia phytofirmans (strain DSM 17436 / PsJN)
21 reactions and 51 genes.
The model assigns no subsystems; reactions are grouped by the KEGG pathway of their KEGG reaction, so a group may be only a fragment of its pathway. Arrows are two-way because the pipeline did not curate directions.

1. 4-imidazolone-5-propanoate:oxygen oxidoreductase (MNXR47198_i), EC 1.14.13.-, 1.17.3.2
   H2O + dioxygen + 4-Imidazolone-5-propanoate <-> hydrogen peroxide + hydantoin-5-propionate  (intracellular)
   Genes: Bphyt_3225

2. 4-imidazolone-5-propanoate amidohydrolase (MNXR55662_i), EC 3.5.2.7
   H(+) + H2O + 4-Imidazolone-5-propanoate <-> H(+) + N-formimidoyl-L-glutamate(1-)  (intracellular)
   Genes: Bphyt_1534 or MetaCyc_GJEX_1547_MONOMER

3. N-Formimino-L-glutamate iminohydrolase (MNXR2274_i), EC 3.5.3.13
   H2O + N-formimidoyl-L-glutamate(1-) <-> N-formyl-L-glutamate(2-) + NH4(+)  (intracellular)
   Genes: Bphyt_1535 or MetaCyc_GJEX_1548_MONOMER

4. N-Formyl-L-glutamate amidohydrolase (MNXR31971_i), EC 3.5.1.68
   formate + L-glutamate <-> N-formyl-L-glutamate(2-) + H2O  (intracellular)
   Genes: Bphyt_1536 or MetaCyc_GJEX_1549_MONOMER

5. L-histidine ammonia-lyase (urocanate-forming) (MNXR2963_i), EC 4.3.1.3
   NH4(+) + trans-urocanate <-> L-histidine zwitterion  (intracellular)
   Genes: Bphyt_1530 or Bphyt_3058 or Bphyt_4838 or MetaCyc_GJEX_4906_MONOMER or MetaCyc_GJEX_1543_MONOMER or MetaCyc_GJEX_3096_MONOMER

6. L-histidinal:NAD+ oxidoreductase (MNXR59227_i), EC 1.1.1.23
   H2O + L-histidinal + NAD(+) <-> 2 H(+) + NADH(2-) + L-histidine zwitterion  (intracellular)
   Genes: Bphyt_3560 or MetaCyc_GJEX_3613_MONOMER

7. Imidazole acetaldehyde:NAD+ oxidoreductase (MNXR3098_i), EC 1.2.1.3
   2 H(+) + NADH(2-) + imidazole-4-acetate <-> imidazole-4-acetaldehyde + H2O + NAD(+)  (intracellular)
   Genes: Bphyt_0024 or Bphyt_1095 or Bphyt_3959 or Bphyt_5195 or Bphyt_5803 or Bphyt_6025 or Bphyt_6154 or Bphyt_6596 or MetaCyc_GJEX_2015_MONOMER or MetaCyc_GJEX_5268_MONOMER

8. L-Histidinol:NAD+ oxidoreductase (MNXR58251_i), EC 1.1.1.23
   H(+) + NADH(2-) + L-histidinal <-> L-histidinol(1+) + NAD(+)  (intracellular)
   Genes: Bphyt_3560 or MetaCyc_GJEX_3613_MONOMER

9. L-Histidinol-phosphate phosphohydrolase (MNXR2969_i), EC 3.1.3.15
   L-histidinol(1+) + phosphate <-> L-histidinol phosphate(1-) + H2O  (intracellular)
   Genes: MetaCyc_GJEX_3611_MONOMER

10. 5-Amino-2-oxopentanoate:2-oxoglutarate aminotransferase (MNXR31722_i), EC 2.6.1.9
   3-(imidazol-4-yl)-2-oxopropyl phosphate(2-) + L-glutamate <-> L-histidinol phosphate(1-) + 2-oxoglutarate  (intracellular)
   Genes: Bphyt_0582 or Bphyt_3005 or Bphyt_3559 or MetaCyc_GJEX_584_MONOMER or MetaCyc_GJEX_3043_MONOMER or MetaCyc_GJEX_3612_MONOMER

11. R00270 (MNXR14553_i)
   H(+) + H2O + 4-oxoglutaramate <-> H(+) + NH4(+) + 2-oxoglutarate  (intracellular)

12. N-Formimino-L-glutamate formiminohydrolase (MNXR33152_i), EC 3.5.3.8
   H2O + N-formimidoyl-L-glutamate(1-) <-> formamide + L-glutamate  (intracellular)
   Genes: Bphyt_4413 or MetaCyc_GJEX_4476_MONOMER

13. R04558 (MNXR31741_i), EC 2.4.2.-, 4.1.3.-
   H(+) + D-erythro-1-(imidazol-4-yl)glycerol 3-phosphate(2-) + 5-amino-1-(5-phospho-D-ribosyl)imidazole-4-carboxamide(2-) + L-glutamate <-> 5-[(5-phospho-1-deoxy-D-ribulos-1-ylimino)methylamino]-1-(5-phospho-D-ribosyl)imidazole-4-carboxamide + L-glutamine zwitterion  (intracellular)
   Genes: Bphyt_3554 or Bphyt_3556 or MetaCyc_GJEX_3607_MONOMER or MetaCyc_GJEX_3609_MONOMER

14. N-(5'-Phospho-D-ribosylformimino)-5-amino-1- (5''-phospho-D-ribosyl)-4-imidazolecarboxamide ketol-isomerase (MNXR4439_i), EC 5.3.1.16
   1-(5-phospho-D-ribosyl)-5-[(5-phospho-D-ribosylamino)methylideneamino]imidazole-4-carboxamide(4-) <-> 5-[(5-phospho-1-deoxy-D-ribulos-1-ylimino)methylamino]-1-(5-phospho-D-ribosyl)imidazole-4-carboxamide  (intracellular)
   Genes: Bphyt_3555 or MetaCyc_GJEX_3608_MONOMER

15. 5-Formiminotetrahydrofolate:L-glutamate N-formiminotransferase (MNXR32839_i), EC 2.1.2.5, 4.3.1.4
   L-glutamate + 5-formimidoyltetrahydrofolate(2-) <-> N-formimidoyl-L-glutamate(1-) + (6S)-5,6,7,8-tetrahydrofolate  (intracellular)
   Genes: Bphyt_4413

16. 4,5-Dihydro-4-oxo-5-imidazolepropanoate hydro-lyase (MNXR56038_i), EC 4.2.1.49
   H(+) + 4-Imidazolone-5-propanoate <-> H(+) + H2O + trans-urocanate  (intracellular)
   Genes: Bphyt_1532 or MetaCyc_GJEX_1545_MONOMER

17. 1-(5-phospho-D-ribosyl)-ATP:diphosphate phospho-alpha-D-ribosyl-transferase (MNXR55088_i), EC 2.4.2.17
   ATP + 5-phosphoribosyl diphosphate <-> diphosphate(3-) + 1-(5-phospho-D-ribosyl)-ATP  (intracellular)
   Genes: Bphyt_2531 or Bphyt_3561 or MetaCyc_GJEX_2557_MONOMER or MetaCyc_GJEX_3614_MONOMER

18. Phosphoribosyl-ATP pyrophosphohydrolase (MNXR4426_i), EC 3.6.1.31
   H(+) + diphosphate(3-) + 1-(5-phosphoribosyl)-5'-AMP <-> 1-(5-phospho-D-ribosyl)-ATP + H2O  (intracellular)
   Genes: Bphyt_3552 or MetaCyc_GJEX_3605_MONOMER

19. D-erythro-1-(Imidazol-4-yl)glycerol 3-phosphate hydro-lyase (MNXR3090_i), EC 4.2.1.19
   3-(imidazol-4-yl)-2-oxopropyl phosphate(2-) + H2O <-> D-erythro-1-(imidazol-4-yl)glycerol 3-phosphate(2-)  (intracellular)
   Genes: Bphyt_3558 or MetaCyc_GJEX_3611_MONOMER

20. 1-(5-phospho-D-ribosyl)-AMP 1,6-hydrolase (MNXR4424_i), EC 3.5.4.19
   1-(5-phospho-D-ribosyl)-5-[(5-phospho-D-ribosylamino)methylideneamino]imidazole-4-carboxamide(4-) <-> 1-(5-phosphoribosyl)-5'-AMP + H2O  (intracellular)
   Genes: Bphyt_3553 or MetaCyc_GJEX_3606_MONOMER

21. R04282 (MNXR59621_i)
   H(+) + H2O + 4-Imidazolone-5-propanoate <-> H(+) + formyl-isoglutamine  (intracellular)

Genes: Bphyt_3225, Bphyt_1535, MetaCyc_GJEX_1548_MONOMER, Bphyt_1536, MetaCyc_GJEX_1549_MONOMER, Bphyt_4413, MetaCyc_GJEX_4476_MONOMER, Bphyt_1534, MetaCyc_GJEX_1547_MONOMER, Bphyt_1532, MetaCyc_GJEX_1545_MONOMER, Bphyt_1530, Bphyt_3058, Bphyt_4838, MetaCyc_GJEX_4906_MONOMER, MetaCyc_GJEX_1543_MONOMER, MetaCyc_GJEX_3096_MONOMER, Bphyt_0024, Bphyt_1095, Bphyt_3959, Bphyt_5195, Bphyt_5803, Bphyt_6025, Bphyt_6154, Bphyt_6596, MetaCyc_GJEX_2015_MONOMER, MetaCyc_GJEX_5268_MONOMER, Bphyt_2531, Bphyt_3561, MetaCyc_GJEX_2557_MONOMER, MetaCyc_GJEX_3614_MONOMER, Bphyt_3560, MetaCyc_GJEX_3613_MONOMER, Bphyt_0582, Bphyt_3005, Bphyt_3559, MetaCyc_GJEX_584_MONOMER, MetaCyc_GJEX_3043_MONOMER, MetaCyc_GJEX_3612_MONOMER, Bphyt_3558, MetaCyc_GJEX_3611_MONOMER, Bphyt_3555, MetaCyc_GJEX_3608_MONOMER, Bphyt_3553, MetaCyc_GJEX_3606_MONOMER, Bphyt_3552, MetaCyc_GJEX_3605_MONOMER, Bphyt_3554, Bphyt_3556, MetaCyc_GJEX_3607_MONOMER, MetaCyc_GJEX_3609_MONOMER